Coenzyme metabolism > tetrapyrrol biosynthesis > siroheme biosynthesis > uroporphyrinogen III methyltransferase
Phyllostachys edulis, MapMan bin assignment (PLAZA 5.0)

Identifier: 7.12.3.1
Parent bin: Coenzyme metabolism > tetrapyrrol biosynthesis > siroheme biosynthesis

Genes assigned to this bin (1):
- PH02Gene46620
